One subsystem of 1852372.3 (emmamglass/ProbioticsAndWomensHealth), a genome-scale metabolic model of Varibaculum massiliense: 8 reactions and 5 genes.
The model file names no subsystems; reactions are grouped by the subsystem or pathway that their identifiers have in BiGG, VMH, KEGG or MetaCyc, so a group may be only a fragment of its pathway.
Identifiers like pzu:PHZ_c1988 are KEGG genes, often of other species, which seem to stand in for this genome's matching genes.

- Oxidized glutathione + NADPH + H+ <=> NADP + 2 GSH in the cytosol. Glutathione Reductase (Nadph) (EC 1.6.4.2, 1.8.1.7), encoded by pzu:PHZ_c1988.
- L-Amino acid + GSH <=> (5-L-Glutamyl)-L-amino acid + Cys-Gly in the cytosol. Glutathione:L-Amino-Acid 5-Glutamyltransferase (EC 2.3.2.2), encoded by hpaz:K756_11830.
- Cys-Gly + H2O <=> Glycine + L-Cysteine in the cytosol. L-cysteinylglycine dipeptidase (EC 3.4.11.1, 3.4.11.2, 3.4.11.23), encoded by ahw:NCTC11636_00867.
- R-S-Cysteinylglycine + H2O <=> R-S-Alanine + Glycine in the cytosol. Cytosol Aminopeptidase (EC 3.4.11.1, 3.4.11.2, 3.4.11.23), encoded by ahw:NCTC11636_00867.
- ATP + L-Glutamate + L-Cysteine => gamma-Glutamylcysteine + ADP + Phosphate + H+ in the cytosol. Gamma-Glutamylcysteine Synthetase (EC 6.3.2.2), encoded by actt:DDD63_01160.
- H2O + GSH <=> L-Glutamate + Cys-Gly in the cytosol. Glutathione Gamma-Glutamylaminopeptidase (EC 2.3.2.2, 3.4.19.13), encoded by hpaz:K756_11830.
- R-S-Glutathione + H2O <=> R-S-Cysteinylglycine + L-Glutamate in the cytosol. (5-Glutamyl)-peptide:amino-acid 5-glutamyltransferase (EC 2.3.2.2), encoded by hpaz:K756_11830.
- NADP + Isocitrate => NADPH + CO2 + 2-Oxoglutarate in the cytosol. Isocitrate Dehydrogenase (Nadp+) (EC 1.1.1.42), encoded by mcu:HMPREF0573_10107.

Subsystem: Glutathione metabolism